Pathway: Peroxisome - Streptomyces ficellus
KEGG pathway sfic04146
Organism: Streptomyces ficellus (Prokaryotes > Bacteria > Actinomycetota > Streptomyces)
Genes are placed on KEGG's reference pathway by orthology. The organism may not use every step.
Class: Cellular Processes > Transport and catabolism

Peroxisomes are essential organelles that play a key role in redox signalling and lipid homeostasis. They contribute to many crucial metabolic processes such as fatty acid oxidation, biosynthesis of ether lipids and free radical detoxification. The biogenesis of peroxisomes starts with the early peroxins PEX3, PEX16 and PEX19 and proceeds via several steps. The import of membrane proteins into peroxisomes needs PEX19 for recognition, targeting and insertion via docking at PEX3. Matrix proteins in the cytosol are recognized by peroxisomal targeting signals (PTS) and transported to the docking complex at the peroxisomal membrane. Peroxisomes' deficiencies lead to severe and often fatal inherited peroxisomal disorders (PD). PDs are usually classified in two groups. The first group is disorders of peroxisome biogenesis which include Zellweger syndrome, and the second group is single peroxisomal enzyme deficiencies.

[Genes]
* EIZ62_03945: CoA transferase [K01796; EC 5.1.99.4]
* EIZ62_04590: CoA transferase [K01796; EC 5.1.99.4]
* EIZ62_05085: long-chain fatty acid--CoA ligase [K01897; EC 6.2.1.3]
* EIZ62_13615: long-chain fatty acid--CoA ligase [K01897; EC 6.2.1.3]
* EIZ62_22460: long-chain fatty acid--CoA ligase [K01897; EC 6.2.1.3]
* EIZ62_24455: long-chain fatty acid--CoA ligase [K01897; EC 6.2.1.3]
* EIZ62_26740: long-chain fatty acid--CoA ligase [K01897; EC 6.2.1.3]
* EIZ62_31085: acyl-CoA synthetase [K01897; EC 6.2.1.3]
* EIZ62_10885: NAD(+) diphosphatase [K03426; EC 3.6.1.22]
* EIZ62_02210: FAD-binding oxidoreductase [K00803; EC 2.5.1.26]
* EIZ62_31935: FAD-binding oxidoreductase [K00803; EC 2.5.1.26]
* EIZ62_04495: FAD-binding oxidoreductase [K00273; EC 1.4.3.3]
* EIZ62_03745: NADP-dependent isocitrate dehydrogenase [K00031; EC 1.1.1.42]
* EIZ62_12445: NADP-dependent isocitrate dehydrogenase [K00031; EC 1.1.1.42]
* EIZ62_21565: hydroxymethylglutaryl-CoA lyase [K01640; EC 4.1.3.4]
* EIZ62_00770: catalase [K03781; EC 1.11.1.6]
* EIZ62_05890: catalase [K03781; EC 1.11.1.6]
* EIZ62_10765: catalase [K03781; EC 1.11.1.6]
* EIZ62_30590: catalase [K03781; EC 1.11.1.6]
* EIZ62_22065: superoxide dismutase [K04564; EC 1.15.1.1]
